A KEGG organism pathway
Organism: Pseudophryne corroboree (corroboree frog) (Eukaryotes > Animals > Amphibians > Anura)
Projected from a reference pathway through KEGG orthologs, so not all of it need apply to this organism.

Interactions and regulation (reference wiring, genes placed by orthology):
* Key: -> activation, -| inhibition, => induced expression, =| repressed expression, --- binding, -+- dissociation, ..> indirect effect, -/- lost interaction, ... state change.
* SEC13/SEC31B --- SEC23B group (SEC23B, SEC24D, SEC24A, SEC24C, 134980612 [SEC23]); SAR1B/135056377 [SAR1]
* ERO1A -> P4HB
* BCAP31 --- the complex of SSR1/SSR2/SSR4 + SEC61A1/SEC61B/SEC61G
* SVIP -| UBXN1/NSFL1C; NPLOC4
* NPLOC4 --- UFD1
* EIF2AK3 phosphorylates EIF2S1
* ERN2/ERN1 -> TRAF2; XBP1
* TRAF2 -> MAP3K5
* MAP3K5 -> MAP2K7
* MAP2K7 -> MAPK10/135054957 [JNK]

Genes:
* OST4 (134911070): dolichyl-diphosphooligosaccharide---protein glycosyltransferase subunit 4 [K00730]
* MAN1A1 (134909883): mannosyl-oligosaccharide alpha-1,2-mannosidase [K01230; EC 3.2.1.113]
* CAPN11 (134910597): calpain-1 [K01367; EC 3.4.22.52]
* CAPN1 (134969127): calpain-1 [K01367; EC 3.4.22.52]
* SKP1 (134933478): S-phase kinase-associated protein 1 [K03094]
* TRAF2 (134948282): TNF receptor-associated factor 2 [K03173; EC 2.3.2.27]
* EIF2S1 (134981049): translation initiation factor 2 subunit 1 [K03237]
* 134949461: heat shock 70 kDa protein-like [K03283]
* 134949464: heat shock 70 kDa protein [K03283]
* HSPA8 (134966800): heat shock cognate 71 kDa protein [K03283]
* CUL1 (134927660): cullin 1 [K03347]
* 134910694: calpain-2 [K03853; EC 3.4.22.53]
* RBX1 (134956973): E3 ubiquitin-protein ligase RBX1 [K03868; EC 2.3.2.32]
* MAP3K5 (134909952): mitogen-activated protein kinase kinase kinase 5 [K04426; EC 2.7.11.25]
* MAP2K7 (134936582): mitogen-activated protein kinase kinase 7 [K04431; EC 2.7.12.2]
* MAPK10 (134912034): mitogen-activated protein kinase 8/9/10 (c-Jun N-terminal kinase) [K04440; EC 2.7.11.24]
* 135054957: mitogen-activated protein kinase 8/9/10 (c-Jun N-terminal kinase) [K04440; EC 2.7.11.24]
* UBQLN1 (134894994): ubiquilin [K04523]
* UBQLN4 (134980304): ubiquilin [K04523]
* UBE2J2 (134966365): ubiquitin-conjugating enzyme E2 J2 [K04554; EC 2.3.2.23]
* SSR4 (134948630): translocon-associated protein subunit delta [K04571]
* GANAB (134969237): mannosyl-oligosaccharide alpha-1,3-glucosidase [K05546; EC 3.2.1.207]
* UBE2D3 (134910353): ubiquitin-conjugating enzyme E2 D [K06689; EC 2.3.2.23]
* UBE2D4 (134936707): ubiquitin-conjugating enzyme E2 D [K06689; EC 2.3.2.23]
* UBE2D1 (135056494): ubiquitin-conjugating enzyme E2 D [K06689; EC 2.3.2.23]
* STT3B (134927585): dolichyl-diphosphooligosaccharide---protein glycosyltransferase [K07151; EC 2.4.99.18]
* STT3A (134966773): dolichyl-diphosphooligosaccharide---protein glycosyltransferase [K07151; EC 2.4.99.18]
* SEC61G (134927666): protein transport protein SEC61 subunit gamma and related proteins [K07342]
* MBTPS2 (135049836): S2P endopeptidase [K07765; EC 3.4.24.85]
* SAR1B (134933221): GTP-binding protein SAR1 [K07953; EC 3.6.5.-]
* 135056377: GTP-binding protein SAR1 [K07953; EC 3.6.5.-]
* PDIA3 (134931964): protein disulfide-isomerase A3 [K08056; EC 5.3.4.1]
* CALR (134936257): calreticulin [K08057]
* MBTPS1 (134969655): membrane-bound transcription factor site-1 protease [K08653; EC 3.4.21.112]
* ERN2 (134945460): serine/threonine-protein kinase/endoribonuclease IRE1 [K08852; EC 2.7.11.1, 3.1.26.-]
* ERN1 (135056121): serine/threonine-protein kinase/endoribonuclease IRE1 [K08852; EC 2.7.11.1, 3.1.26.-]
* EIF2AK3 (134929517): eukaryotic translation initiation factor 2-alpha kinase 3 [K08860; EC 2.7.11.1]
* XBP1 (135064636): X box-binding protein 1 [K09027]
* SEC61B (134927752): protein transport protein SEC61 subunit beta [K09481]
* HSP90B1 (134932926): heat shock protein 90kDa beta [K09487]
* HSPA5 (134948682): endoplasmic reticulum chaperone BiP [K09490; EC 5.6.1.10]
* DNAJA1 (134914548): DnaJ homolog subfamily A member 1 [K09502]
* DNAJA2 (134969822): DnaJ homolog subfamily A member 2 [K09503]
* DNAJB11 (134945078): DnaJ homolog subfamily B member 11 [K09517]
* 134935907: DnaJ homolog subfamily C member 3 [K09523]
* DNAJC3 (135018541): DnaJ homolog subfamily C member 3 [K09523]
* DNAJC5G (134908799): DnaJ homolog subfamily C member 5 [K09525]
* DNAJC5B (134928278): DnaJ homolog subfamily C member 5 [K09525]
* DNAJC5 (135055302): DnaJ homolog subfamily C member 5 [K09525]
* SEC63 (134909805): translocation protein SEC63 [K09540]
* HSPB6 (134965818): crystallin, alpha B [K09542]
* CRYAB (134966478): crystallin, alpha B [K09542]
* BAG2 (134911456): BCL2-associated athanogene 2 [K09556]
* STUB1 (134945640): STIP1 homology and U-box containing protein 1 [K09561; EC 2.3.2.27]
* HSPBP1 (134966237): hsp70-interacting protein [K09562]
* P4HB (135056265): protein disulfide-isomerase A1 [K09580; EC 5.3.4.1]
* LMAN2 (134932995): lectin, mannose-binding 2 [K10082]
* EDEM1 (134958589): ER degradation enhancer, mannosidase alpha-like 1 [K10084]
* EDEM2 (135055741): ER degradation enhancer, mannosidase alpha-like 2 [K10085]
* EDEM3 (134957948): ER degradation enhancer, mannosidase alpha-like 3 [K10086]
* UBE2G1 (135027416): ubiquitin-conjugating enzyme E2 G1 [K10575; EC 2.3.2.23]
* 135066108: ubiquitin-conjugating enzyme E2 G1 [K10575; EC 2.3.2.23]
* UBE4B (134966808): ubiquitin conjugation factor E4 B [K10597; EC 2.3.2.27]
* SYVN1 (134969120): E3 ubiquitin-protein ligase synoviolin [K10601; EC 2.3.2.27]
* AMFR (134969472): E3 ubiquitin-protein ligase AMFR [K10636; EC 2.3.2.36]
* MARCHF6 (134927789): E3 ubiquitin-protein ligase MARCH6 [K10661; EC 2.3.2.27]
* RNF185 (134885775): E3 ubiquitin-protein ligase RNF5/185 [K10666; EC 2.3.2.27]
* RAD23B (134899004): UV excision repair protein RAD23 [K10839]
* ERO1A (134981175): ERO1-like protein alpha [K10950; EC 1.8.4.-]
* SEC61A1 (134958513): protein transport protein SEC61 subunit alpha [K10956]
* DERL1 (134928560): Derlin-1 [K11519]
* UGGT1 (134909091): UDP-glucose:glycoprotein glucosyltransferase [K11718; EC 2.4.1.-]
* UGGT2 (135018602): UDP-glucose:glycoprotein glucosyltransferase [K11718; EC 2.4.1.-]
* ATXN3 (134981265): ataxin-3 [K11863; EC 3.4.22.-]
* SEC62 (134909400): translocation protein SEC62 [K12275]
* RPN1 (134958504): dolichyl-diphosphooligosaccharide---protein glycosyltransferase subunit 1 (ribophorin I) [K12666]
* RPN2 (135055834): dolichyl-diphosphooligosaccharide---protein glycosyltransferase subunit 2 (ribophorin II) [K12667]
* DAD1 (134891385): dolichyl-diphosphooligosaccharide---protein glycosyltransferase subunit DAD1/OST2 [K12668]
* DDOST (134965733): dolichyl-diphosphooligosaccharide---protein glycosyltransferase subunit DDOST/WBP1 [K12670]
* SSR1 (134927955): translocon-associated protein subunit alpha [K13249]
* SSR2 (134980179): translocon-associated protein subunit beta [K13250]
* YOD1 (135044198): ubiquitin thioesterase OTU1 [K13719; EC 3.1.2.-]
* DERL2 (135027109): Derlin-2/3 [K13989]
* RRBP1 (134910286): ribosome-binding protein 1 [K14000]
* SEC13 (134958574): protein transport protein SEC13 [K14004]
* SEC31B (135056363): protein transport protein SEC31 [K14005]
* SEC23B (134910296): protein transport protein SEC23 [K14006]
* 134980612: protein transport protein SEC23 [K14006]
* SEC24D (134916619): protein transport protein SEC24 [K14007]
* SEC24A (134933219): protein transport protein SEC24 [K14007]
* SEC24C (135056333): protein transport protein SEC24 [K14007]
* BCAP31 (134948375): B-cell receptor-associated protein 31 [K14009]
* TRAM1 (134928304): translocating chain-associated membrane protein 1 [K14010]
* NSFL1C (135055286): UBX domain-containing protein 1 [K14012]
* SVIP (134970351): small VCP/p97-interacting protein [K14014]
* NPLOC4 (135056224): nuclear protein localization protein 4 [K14015]
* UFD1 (135070507): ubiquitin fusion degradation protein 1 [K14016]
* PLAA (134898583): phospholipase A-2-activating protein [K14018]
* WFS1 (134928162): wolfamin [K14020]
* SEL1L (134981080): SEL1 protein [K14026]
* TUSC3 (134924790): dolichyl-diphosphooligosaccharide---protein glycosyltransferase subunit MAGT1/TUSC3 [K19478]
* MAGT1 (134948895): dolichyl-diphosphooligosaccharide---protein glycosyltransferase subunit MAGT1/TUSC3 [K19478]
* UBXN1 (134969233): UBX domain-containing protein 1/4 [K24348]
* OSTC (134910696): oligosaccharyltransferase complex subunit OSTC [K26501]
* TMEM258 (134968869): transmembrane protein 258 [K26502]
* KRTCAP2 (134980028): dolichyl-diphosphooligosaccharide--protein glycosyltransferase subunit KCP2 [K28202]

Name of this pathway: Protein processing in endoplasmic reticulum - Pseudophryne corroboree (corroboree frog)
KEGG pathway pcob04141
Class: Genetic Information Processing > Folding, sorting and degradation

The endoplasmic reticulum (ER) is a subcellular organelle where proteins are folded with the help of lumenal chaperones. Newly synthesized peptides enter the ER via the sec61 pore and are glycosylated. Correctly folded proteins are packaged into transport vesicles that shuttle them to the Golgi complex. Misfolded proteins are retained within the ER lumen in complex with molecular chaperones. Proteins that are terminally misfolded bind to BiP and are directed toward degradation through the proteasome in a process called ER-associated degradation (ERAD). Accumulation of misfolded proteins in the ER causes ER stress and activates a signaling pathway called the unfolded protein response (UPR). In certain severe situations, however, the protective mechanisms activated by the UPR are not sufficient to restore normal ER function and cells die by apoptosis.
